Organism: Aquabacterium commune. Proteins placed by automatic annotation (unreviewed entries).

Member: dTDP-4-dehydrorhamnose 3,5-epimerase (EC 5.1.3.13). Genes: EV672_101714 (A0A4R6RPJ6)
  dTDP-4-dehydro-6-deoxy-alpha-D-glucose = dTDP-4-dehydro-beta-L-rhamnose [RHEA:16969]
Member: dTDP-4-dehydrorhamnose reductase (EC 1.1.1.133). Genes: EV672_101716 (A0A4R6RPK4)
  dTDP-beta-L-rhamnose + NADP(+) = dTDP-4-dehydro-beta-L-rhamnose + NADPH + H(+) [RHEA:21796]

Pathway: dTDP-L-rhamnose biosynthesis (carbohydrate biosynthesis) in Aquabacterium commune.
